A KEGG organism pathway
Organism: Candidatus Methanospirare jalkutatii (Prokaryotes > Archaea > Methanobacteriota > Methanospirare)
Genes are placed on KEGG's reference pathway by orthology. The organism may not use every step.
Only part of this genome's gene assignments is listed here.

[Reactions]
* dTDP-6-deoxy-beta-L-talose <=> dTDP-L-rhamnose (R10279, EC 5.1.3.25). Catalysed by dTDP-L-rhamnose 4-epimerase: N2V74_03050.

This pathway is Polyketide sugar unit biosynthesis - Candidatus Methanospirare jalkutatii.
KEGG pathway mjk00523
Class: Metabolism > Metabolism of terpenoids and polyketides
